One subsystem of ecModel_batch_curated (Yeast-Species-GEMs, ec_Dekkera_bruxellensis_GEM), a genome-scale metabolic model of Brettanomyces bruxellensis: 8 reactions and 3 genes.

- 4-(phosphonooxy)-L-threonine + H2O -> 4-hydroxy-L-threonine + phosphate in the cytoplasm. 4-hydroxy-L-threonine synthase (EC 4.2.3.1), encoded by Dekkera_bruxellensis@Seq_5182.
- 3-phospho-hydroxypyruvate + L-glutamate -> 2-oxoglutarate + 3-phospho-serine in the cytoplasm. phosphoserine transaminase (EC 2.6.1.52), encoded by A0A3F2XZ38_DEKBR.
- H2O + oxygen + pyridoxamine 5'-phosphate -> ammonium + hydrogen peroxide + pyridoxal 5'-phosphate in the cytoplasm. pyridoxamine 5'-phosphate oxidase (EC 1.4.3.5), encoded by PDX3.
- hydrogen peroxide + pyridoxal 5'-phosphate -> oxygen + pyridoxine 5'-phosphate in the cytoplasm. pyridoxine 5'-phosphate oxidase (reversible) (EC 1.4.3.5), encoded by PDX3.
- oxygen + pyridoxine 5'-phosphate -> hydrogen peroxide + pyridoxal 5'-phosphate in the cytoplasm. pyridoxine 5'-phosphate oxidase (EC 1.4.3.5), encoded by PDX3.
- oxygen + pyridoxine -> hydrogen peroxide + pyridoxal in the cytoplasm. pyridoxine oxidase (EC 1.4.3.5), encoded by PDX3.
- ammonium + 2 H2O + 0.5 oxygen + pyridoxal -> 2 hydrogen peroxide + pyridoxamine in the cytoplasm. pyridoxal oxidase (EC 1.4.3.5), encoded by PDX3.
- H2O + O-phospho-L-homoserine -> L-threonine + phosphate in the cytoplasm. threonine synthase (EC 4.2.3.1), encoded by Dekkera_bruxellensis@Seq_5182.

Genes: Dekkera_bruxellensis@Seq_5182, A0A3F2XZ38_DEKBR, PDX3

Subsystem: Vitamin B6 metabolism